Mismatch repair - Xiphias gladius (swordfish)
KEGG pathway xgl03430
Organism: Xiphias gladius (swordfish) (Eukaryotes > Animals > Fishes > other Teleostei)
Projected from a reference pathway through KEGG orthologs, so not all of it need apply to this organism.
Class: Genetic Information Processing > Replication and repair

[Genes]
  pold1 (120806492): DNA polymerase delta catalytic subunit [K02327; EC 2.7.7.7]
  pold2 (120805294): DNA polymerase delta subunit 2 [K02328]
  ssbp1 (120803165): single-stranded DNA-binding protein, mitochondrial [K03111]
  pold3 (120799075): DNA polymerase delta subunit 3 isoform X1 [K03504]
  pold4 (120799761): DNA polymerase delta subunit 4 [K03505]
  pcna (120805813): proliferating cell nuclear antigen [K04802]
  rpa1 (120792103): replication protein A 70 kDa DNA-binding subunit [K07466]
  120802763: replication protein A 70 kDa DNA-binding subunit-like isoform X1 [K07466]
  mlh1 (120796817): DNA mismatch repair protein Mlh1 isoform X1 [K08734]
  msh2 (120794634): DNA mismatch repair protein Msh2 [K08735]
  msh3 (120805552): DNA mismatch repair protein Msh3 isoform X1 [K08736]
  msh6 (120796186): DNA mismatch repair protein Msh6 isoform X1 [K08737]
  mlh3 (120795807): DNA mismatch repair protein Mlh3 isoform X1 [K08739]
  rpa2 (120783879): replication protein A 32 kDa subunit [K10739]
  120785990: replication protein A 32 kDa subunit-like isoform X1 [K10739]
  rpa3 (120785957): replication protein A 14 kDa subunit [K10740]
  exo1 (120796630): exonuclease 1 [K10746; EC 3.1.-.-]
  lig1 (120799359): LOW QUALITY PROTEIN: DNA ligase 1 [K10747; EC 6.5.1.1, 6.5.1.6, 6.5.1.7]
  rfc1 (120800030): replication factor C subunit 1 isoform X1 [K10754]
  rfc4 (120790368): replication factor C subunit 4 [K10755]
  rfc2 (120803389): replication factor C subunit 2 [K10755]
  rfc3 (120802757): replication factor C subunit 3 [K10756]
  rfc5 (120805144): replication factor C subunit 5 [K10756]
  pms2 (120794154): mismatch repair endonuclease PMS2 isoform X1 [K10858]
